Organism: Glycine max. PlantSEED functional roles with their genes and reactions; genes were assigned by protein similarity to curated Arabidopsis enzymes.

Mitochondrial pyruvate carrier (TC 2.A.105)
  genes: Glyma.18G206700.1, Glyma.19G087200.1, Glyma.19G087300.1, Glyma.10G280800.1, Glyma.16G059900.1, Glyma.20G108800.1, Glyma.16G059800.1, Glyma.07G156300.1, Glyma.15G246900.1
  Pyruvate [outside] + H+ [outside] <=> Pyruvate [inside] + H+ [inside]

PlantSEED subsystem: Carboxylate transport.
Class: Central Carbon; Transport